Vesicle trafficking > Golgi-ER retrograde trafficking > vesicle tethering > COG tethering complex > component COG1
Petunia axillaris, MapMan bin assignment (PLAZA 5.0)

Identifier: 22.2.3.1.1
Parent bin: Vesicle trafficking > Golgi-ER retrograde trafficking > vesicle tethering > COG tethering complex

Genes assigned to this bin (1):
- Peaxi162Scf00076g00824
